Organism: Chenopodium quinoa
Source: MapMan bin assignment (PLAZA 5.0)

Genes assigned to this bin (2):
- AUR62033933
- LOC110683044 (THO complex subunit 6-like)

MapMan bin: RNA processing > messenger ribonucleoparticle (mRNP) export > TREX/THO mRNP trafficking complex > THO subcomplex > component THOC6
Identifier: 16.10.1.1.5
Parent bin: RNA processing > messenger ribonucleoparticle (mRNP) export > TREX/THO mRNP trafficking complex > THO subcomplex
